1,6-anhydro-N-acetylmuramate degradation in Kushneria indalinina DSM 14324

Class: Amino-sugar metabolism. Proteins placed by automatic annotation (unreviewed entries).

Member: anhydro-N-acetylmuramic acid kinase (EC 2.7.1.170). Genes: anmK (C8D72_3382, A0A3D9DS28)
  1,6-anhydro-N-acetyl-beta-muramate + ATP + H2O = N-acetyl-D-muramate 6-phosphate + ADP + H(+) [RHEA:24952]
